FLAD1
Organism: Homo sapiens

Predicted complexes listed under this subunit:
FLAD1, FSCN3 [hu.MAP3]
FUOM, TAFA3, FLAD1 [hu.MAP2]
TAFA3, NHLRC2, FLAD1 [hu.MAP3]
SESTD1, FLAD1, LPP, MARCO [hu.MAP2]
DUS1L, FLAD1, FSCN3, FOXD3 [hu.MAP3]
MAP3K6, FLAD1, PLEKHO2, CPAP [hu.MAP]
TAFA3, LRP11, NHLRC2, FLAD1 [hu.MAP3]
MAP3K6, FAM184A, FLAD1, PLEKHO2, CPAP [hu.MAP]
DUS1L, SLCO4C1, FLAD1, FOXD3, SLC45A1 [hu.MAP3]
DUS1L, SLCO4C1, FLAD1, FSCN3, FOXD3, SLC45A1 [hu.MAP3]
PPP2R3A, SFRP4, SESTD1, FLAD1, LPP, MARCO, LIMD1, ZNF580 [hu.MAP2]